Pathway: Riboflavin metabolism - Micromonospora terminaliae
KEGG pathway mtem00740
Organism: Micromonospora terminaliae (Prokaryotes > Bacteria > Actinomycetota > Micromonospora)
Projected from a reference pathway through KEGG orthologs, so not all of it need apply to this organism.
Class: Metabolism > Metabolism of cofactors and vitamins

## Riboflavin biosynthesis, plants and bacteria, GTP => riboflavin/FMN/FAD (module M00125, complete in this genome)
(1) GTP => 2,5-Diamino-6-(5-phospho-D-ribosylamino)pyrimidin-4(3H)-one. GTP + 4 H2O <=> Formate + 2,5-Diamino-6-(5-phospho-D-ribosylamino)pyrimidin-4(3H)-one + 2 Orthophosphate (R00425, EC 3.5.4.25). Catalysed by GTP cyclohydrolase II: ribA (GCE86_13970); 3,4-dihydroxy 2-butanone 4-phosphate synthase / GTP cyclohydrolase II: GCE86_05255.
(2) 2,5-Diamino-6-(5-phospho-D-ribosylamino)pyrimidin-4(3H)-one => 5-Amino-6-(5'-phosphoribosylamino)uracil. 2,5-Diamino-6-(5-phospho-D-ribosylamino)pyrimidin-4(3H)-one + H2O <=> 5-Amino-6-(5'-phosphoribosylamino)uracil + Ammonia (R03459, EC 3.5.4.26). Catalysed by diaminohydroxyphosphoribosylaminopyrimidine deaminase / 5-amino-6-(5-phosphoribosylamino)uracil reductase: ribD (GCE86_05240).
(3) 5-Amino-6-(5'-phosphoribosylamino)uracil => 5-Amino-6-(5'-phospho-D-ribitylamino)uracil. 5-Amino-6-(5'-phospho-D-ribitylamino)uracil + NADP+ <=> 5-Amino-6-(5'-phosphoribosylamino)uracil + NADPH + H+ (R03458, EC 1.1.1.193). Catalysed by diaminohydroxyphosphoribosylaminopyrimidine deaminase / 5-amino-6-(5-phosphoribosylamino)uracil reductase: ribD.
(4) 5-Amino-6-(5'-phospho-D-ribitylamino)uracil => 5-Amino-6-(1-D-ribitylamino)uracil. 5-Amino-6-(5'-phospho-D-ribitylamino)uracil + H2O <=> 5-Amino-6-(1-D-ribitylamino)uracil + Orthophosphate (R07280, EC 3.1.3.104). Catalysed by FMN hydrolase / 5-amino-6-(5-phospho-D-ribitylamino)uracil phosphatase: GCE86_23675.
(5) New starting compound: D-Ribulose 5-phosphate => L-3,4-Dihydroxybutan-2-one 4-phosphate. D-Ribulose 5-phosphate <=> L-3,4-Dihydroxybutan-2-one 4-phosphate + Formate (R07281, EC 4.1.99.12). Catalysed by 3,4-dihydroxy 2-butanone 4-phosphate synthase / GTP cyclohydrolase II: GCE86_05255.
(6) 5-Amino-6-(1-D-ribitylamino)uracil + L-3,4-Dihydroxybutan-2-one 4-phosphate => 6,7-Dimethyl-8-(D-ribityl)lumazine. 5-Amino-6-(1-D-ribitylamino)uracil + L-3,4-Dihydroxybutan-2-one 4-phosphate <=> 6,7-Dimethyl-8-(D-ribityl)lumazine + 2 H2O + Orthophosphate (R04457, EC 2.5.1.78). Catalysed by 6,7-dimethyl-8-ribityllumazine synthase: GCE86_05260.
(7) 6,7-Dimethyl-8-(D-ribityl)lumazine => Riboflavin. 2 6,7-Dimethyl-8-(D-ribityl)lumazine <=> Riboflavin + 5-Amino-6-(1-D-ribitylamino)uracil (R00066, EC 2.5.1.9). Catalysed by riboflavin synthase: GCE86_05245.
(8) Riboflavin => FMN. ATP + Riboflavin <=> ADP + FMN (R00549, EC 2.7.1.26). Catalysed by riboflavin kinase / FMN adenylyltransferase: GCE86_01555.
(9) FMN => FAD. ATP + FMN <=> Diphosphate + FAD (R00161, EC 2.7.7.2). Catalysed by riboflavin kinase / FMN adenylyltransferase: GCE86_01555.

## Further reactions
  FMN => Riboflavin. FMN + H2O <=> Riboflavin + Orthophosphate (R00548, EC 3.1.3.102). Catalysed by FMN hydrolase / 5-amino-6-(5-phospho-D-ribitylamino)uracil phosphatase: GCE86_23675.
  Dimethylallyl phosphate + Reduced FMN => Prenylated FMNH2. Dimethylallyl phosphate + Reduced FMN <=> Prenylated FMNH2 + Orthophosphate (R11225, EC 2.5.1.129). Catalysed by flavin prenyltransferase: GCE86_27195.
  FMN => Reduced FMN. Reduced FMN + NADP+ <=> FMN + NADPH + H+ (R05706, EC 1.5.1.38). Catalysed by FMN reductase: GCE86_05390.

## Modules complete in this genome
  Riboflavin biosynthesis, plants and bacteria, GTP => riboflavin/FMN/FAD (M00125)
